Kdo transfer to lipid IVA I

Organism: Arabidopsis halleri
Source: AhalleriCyc enzyme list, placed on PMN pathways by enzyme name (computationally predicted pathway/genome database)

Reaction steps:
1. CMP-3-deoxy-β-D-manno-octulosonate + lipid IVA (E. coli) => α-Kdo-(2→6)-lipid IVA (E. coli) + CMP + H+ (EC 2.4.99.12; KDOTRANS-RXN)
   enzyme: 3-deoxy-D-manno-octulosonic acid transferase, encoded by Ah6G03450
2. CMP-3-deoxy-β-D-manno-octulosonate + α-Kdo-(2→6)-lipid IVA (E. coli) => α-Kdo-(2->4)-α-Kdo-(2->6)-lipid IVA (E. coli) + CMP + H+ (EC 2.4.99.13; KDOTRANS2-RXN)
   enzyme: KDO transferase, encoded by Ah6G03450

Genes (1): Ah6G03450

Identifier: KDOSYN-PWY
Pathway class: Kdo Transfer to Lipid IVA
Linked pathways: lipid A disaccharide (E. coli) -> lipid IVA biosynthesis; α-Kdo-(2->4)-α-Kdo-(2->6)-lipid IVA (E. coli) -> (Kdo)2-lipid A biosynthesis (E. coli); CMP-3-deoxy-β-D-manno-octulosonate -> CMP-3-deoxy-D-manno-octulosonate biosynthesis; lipid IVA (E. coli) -> lipid IVA biosynthesis
Evidence in the reference record: experimental
